MapMan bin: Photosynthesis > photophosphorylation > photosystem II > photosynthetic acclimation > non-photochemical quenching (NPQ) > qE/qZ-type quenching > xanthophyll cycle > violaxanthin de-epoxidase (VDE)
Species: Pisum sativum
Database: MapMan bin assignment (PLAZA 5.0)
Identifier: 1.1.1.5.3.1.2.1
Parent bin: Photosynthesis > photophosphorylation > photosystem II > photosynthetic acclimation > non-photochemical quenching (NPQ) > qE/qZ-type quenching > xanthophyll cycle

Genes assigned to this bin (1):
- Psat3g005000
